# Chromatin organisation > post-translational histone modification > histone acetylation > NuA4 histone acetyltransferase complex > module shared with NuA4/SWR1 complexes > component YAF9

Organism: Musa acuminata
Source: MapMan bin assignment (PLAZA 5.0)

Genes assigned to this bin (2):
- Ma05_g23800
- Ma11_g18820

Identifier: 12.3.1.1.5.2
Parent bin: Chromatin organisation > post-translational histone modification > histone acetylation > NuA4 histone acetyltransferase complex > module shared with NuA4/SWR1 complexes
